AMP biosynthesis via de novo pathway in Insolitispirillum peregrinum

Class: Purine metabolism. Proteins placed by automatic annotation (unreviewed entries).

Sub-pathway: AMP from IMP
Step 1 of 2: adenylosuccinate synthase (EC 6.3.4.4). Genes: purA (SAMN05421779_101409, A0A1N7INY0)
  IMP + L-aspartate + GTP = N(6)-(1,2-dicarboxyethyl)-AMP + GDP + phosphate + 2 H(+) [RHEA:15753]
Step 2 of 2: adenylosuccinate lyase (EC 4.3.2.2). Genes: SAMN05421779_103405 (A0A1N7LLG6)
  N(6)-(1,2-dicarboxyethyl)-AMP = fumarate + AMP [RHEA:16853]
  (2S)-2-[5-amino-1-(5-phospho-beta-D-ribosyl)imidazole-4-carboxamido]succinate = 5-amino-1-(5-phospho-beta-D-ribosyl)imidazole-4-carboxamide + fumarate [RHEA:23920]
